# Solute transport > carrier-mediated transport > BART superfamily > BASS family > small solute transporter (BASS)

Organism: Marchantia polymorpha
Source: MapMan bin assignment (PLAZA 5.0)

Genes assigned to this bin (1):
- Mapoly0046s0115

Identifier: 24.2.5.1.2
Parent bin: Solute transport > carrier-mediated transport > BART superfamily > BASS family
